Pathway: Plant hormone signal transduction - Auxenochlorella protothecoides
KEGG pathway apro04075
Organism: Auxenochlorella protothecoides (Eukaryotes > Plants > Green algae > Trebouxiophyceae)
The steps and any description are KEGG's general ones. This genome's genes are matched to them by orthology.
Class: Environmental Information Processing > Signal transduction

## Interactions and regulation (reference wiring, genes placed by orthology)
Key: -> activation, -| inhibition, => induced expression, =| repressed expression, --- binding, -+- dissociation, ..> indirect effect, -/- lost interaction, ... state change.
F751_6998 [AHP] -> F751_1727 [ARR-B] (phosphorylation)
F751_2643 [PP2C] -| F751_0080 [SNRK2] group (F751_0080 [SNRK2], F751_2822 [SNRK2], F751_4035 [SNRK2], F751_4258 [SNRK2], F751_4259 [SNRK2], F751_5033 [SNRK2], F751_5898 [SNRK2], F751_6271 [SNRK2]) (dephosphorylation)
F751_0080 [SNRK2] group -> F751_2826 [ABF]
F751_1607 [CPK] group (F751_1607 [CPK], F751_1803 [CPK], F751_1816 [CPK], F751_3255 [CPK], F751_4980 [CPK]) -> F751_4338 [glnA] (phosphorylation)
F751_6917 [PMA1] is linked to H+ (relation type not given)

## Genes
F751_5667: Mitogen-activated protein kinase 4 [K14512; EC 2.7.11.24]
F751_2643: putative protein phosphatase 2C 6 [K14497; EC 3.1.3.16]
F751_6917: Plasma membrane ATPase [K01535; EC 7.1.2.1]
F751_6998: Histidine-containing phosphotransfer protein 4 [K14490]
F751_1727: Two-component response regulator ARR1 [K14491]
F751_0080: Serine/threonine-protein kinase SAPK1 [K14498; EC 2.7.11.1]
F751_2822: Serine/threonine-protein kinase SAPK9 [K14498; EC 2.7.11.1]
F751_4035: Serine/threonine-protein kinase SAPK2 [K14498; EC 2.7.11.1]
F751_4258: Serine/threonine-protein kinase SAPK8 [K14498; EC 2.7.11.1]
F751_4259: Serine/threonine-protein kinase SAPK10 [K14498; EC 2.7.11.1]
F751_5033: Serine/threonine-protein kinase SAPK9 [K14498; EC 2.7.11.1]
F751_5898: Serine/threonine-protein kinase SRK2A [K14498; EC 2.7.11.1]
F751_6271: Serine/threonine-protein kinase SRK2I [K14498; EC 2.7.11.1]
F751_2826: Protein FD [K14432]
F751_0028: Calmodulin [K02183]
F751_4731: Calmodulin [K02183]
F751_1607: Calcium-dependent protein kinase 11 [K13412; EC 2.7.11.1]
F751_1803: Calcium-dependent protein kinase [K13412; EC 2.7.11.1]
F751_1816: Calcium-dependent protein kinase 17 [K13412; EC 2.7.11.1]
F751_3255: Calcium-dependent protein kinase 17 [K13412; EC 2.7.11.1]
F751_4980: Calcium-dependent protein kinase 29 [K13412; EC 2.7.11.1]
F751_4338: Glutamine synthetase cytosolic isozyme [K01915; EC 6.3.1.2]
